Organism: Janthinobacterium svalbardense. Proteins placed by automatic annotation (unreviewed entries).

Sub-pathway: L-glutamate from L-proline
Step 2 of 2: L-glutamate gamma-semialdehyde dehydrogenase (EC 1.2.1.88); proline dehydrogenase (EC 1.5.5.2). Genes: putA (CNX70_01585, A0A290WQU9)
  L-glutamate 5-semialdehyde + NAD(+) + H2O = L-glutamate + NADH + 2 H(+) [RHEA:30235]
  L-proline + a quinone = (S)-1-pyrroline-5-carboxylate + a quinol + H(+) [RHEA:23784]

Pathway: L-proline degradation into L-glutamate (amino-acid degradation) in Janthinobacterium svalbardense.
